Organism: Marinimicrobium koreense. Proteins placed by automatic annotation (unreviewed entries).

Sub-pathway: ppGpp from GDP
Step 1 of 1: guanosine-3',5'-bis(diphosphate) 3'-diphosphatase (EC 3.1.7.2). Genes: EDC38_2328 (A0A3N1NS74)
  guanosine 3',5'-bis(diphosphate) + H2O = GDP + diphosphate + H(+) [RHEA:14253]

Pathway: ppGpp biosynthesis (purine metabolism) in Marinimicrobium koreense.
